One subsystem of EMBL GEMs Salegentibacter salegens ACAM 48, a genome-scale metabolic model of Salegentibacter salegens ACAM 48: 19 reactions and 14 genes.
The model file names no subsystems; reactions are grouped by the subsystem or pathway that their identifiers have in BiGG, VMH, KEGG or MetaCyc, so a group may be only a fragment of its pathway.

1. Homoserine O trans acetylase, EC 2.3.1.31
   Acetyl-CoA + L-Homoserine <=> CoA + O Acetyl L homoserine  (cytosol)
   Genes: WP_079733830.1 or WP_079733831.1

2. O acetylhomoserine  thiol  lyase, EC 2.5.1.49
   Hydrogen sulfide + O Acetyl L homoserine => Acetate + H+ + L-Homocysteine  (cytosol)
   Genes: WP_079733830.1 or WP_079735316.1

3. Adenosylhomocysteinase, EC 3.3.1.1
   S-Adenosyl-L-homocysteine + H2O <=> Adenosine + L-Homocysteine  (cytosol)
   Genes: WP_079735678.1

4. Cystathionine beta synthase, EC 4.2.1.22
   L-Homocysteine + L-Serine => L-Cystathionine + H2O  (cytosol)
   Genes: WP_079735006.1 or WP_079736055.1

5. Cystathionine g lyase, EC 4.4.1.1
   L-Cystathionine + H2O => 2-Oxobutanoate + L-Cysteine + Ammonium  (cytosol)
   Genes: WP_079735316.1

6. Metb1, EC 2.5.1.48
   L-Cysteine + O Acetyl L homoserine => Acetate + L-Cystathionine + H+  (cytosol)
   Genes: WP_079735316.1

7. O-succinylhomoserine lyase (L-cysteine), EC 2.5.1.48
   L-Cysteine + O-Succinyl-L-homoserine => L-Cystathionine + H+ + Succinate  (cytosol)
   Genes: WP_079733830.1 or WP_079735316.1

8. Methionine synthase, EC 2.1.1.13
   5-Methyltetrahydrofolate + L-Homocysteine => H+ + L-Methionine + 5,6,7,8-Tetrahydrofolate  (cytosol)
   Genes: WP_079733845.1 or WP_079735601.1

9. Methionine adenosyltransferase, EC 2.5.1.6
   ATP + H2O + L-Methionine => S-Adenosyl-L-methionine + Phosphate + Diphosphate  (cytosol)
   Genes: WP_079733829.1

10. Cytosine 5 methyltransferase, EC 2.1.1.37
   S-Adenosyl-L-methionine + Cytosine <=> S-Adenosyl-L-homocysteine + H+ + 5-Methylcytosine  (cytosol)

11. Methionine g lyase, EC 4.4.1.11
   H2O + L-Methionine => 2-Oxobutanoate + Ammonium + Methanethiol  (cytosol)
   Genes: WP_079733833.1

12. Methionine oxidation (spontaneous)
   Hydrogen peroxide + L-Methionine => H2O + L-Methionine Sulfoxide  (cytosol)
   Genes: none (spontaneous)

13. L-methionine-S-oxide reductase, EC 1.8.4.14
   L-Methionine Sulfoxide + Reduced thioredoxin => H2O + L-Methionine + Oxidized thioredoxin  (cytosol)
   Genes: WP_079736660.1 or (WP_075325050.1 and WP_079736660.1) or (WP_079735356.1 and WP_079736660.1)

14. Methionine oxidation 2 (spontaneous)
   Hydrogen peroxide + L-Methionine => H2O + L-methionine-R-sulfoxide  (cytosol)
   Genes: none (spontaneous)

15. L-methionine-R-sulfoxide reductase, EC 1.8.4.14
   L-methionine-R-sulfoxide + Reduced thioredoxin => H2O + L-Methionine + Oxidized thioredoxin  (cytosol)
   Genes: WP_079734301.1 or WP_079736660.1 or (WP_075325050.1 and WP_079734301.1) or (WP_079734301.1 and WP_079735356.1)

16. METS, EC 2.1.1.13
   5-Methyltetrahydrofolate + L-Homocysteine => L-Methionine + 5,6,7,8-Tetrahydrofolate  (cytosol)
   Genes: WP_079733845.1 or WP_079735601.1

17. Homoserine O-succinyltransferase, EC 2.3.1.46
   L-Homoserine + Succinyl-CoA => CoA + O-Succinyl-L-homoserine  (cytosol)

18. O-succinylhomoserine lyase (H2S), EC 2.5.1.48
   Hydrogen sulfide + O-Succinyl-L-homoserine => H+ + L-Homocysteine + Succinate  (cytosol)
   Genes: WP_079733830.1 or WP_079735316.1

19. O succinylhomoserine lyase  elimination   reversible, EC 4.2.99.9
   H2O + O-Succinyl-L-homoserine => 2-Oxobutanoate + H+ + Ammonium + Succinate  (cytosol)
   Genes: WP_079735316.1

Genes: WP_079735678.1, WP_079733830.1, WP_079735316.1, WP_079735006.1, WP_079736055.1, WP_079733831.1, WP_079733829.1, WP_079733833.1, WP_079733845.1, WP_079735601.1, WP_079736660.1, WP_075325050.1, WP_079735356.1, WP_079734301.1

Subsystem: Methionine Metabolism